Organism: Acidovorax temperans. Proteins placed by automatic annotation (unreviewed entries).

Sub-pathway: malonyl-CoA from acetyl-CoA
Step 1 of 1: biotin carboxylase (EC 6.3.4.14). Genes: RP29_17310 (A0A0D7K4L9)
  N(6)-biotinyl-L-lysyl-[protein] + hydrogencarbonate + ATP = N(6)-carboxybiotinyl-L-lysyl-[protein] + ADP + phosphate + H(+) [RHEA:13501]
Step 1 of 1: acetyl-CoA carboxytransferase (EC 2.1.3.15). Genes: accA (RP29_16490, A0A0D7K673), accD (RP29_09955, A0A0D7KBP7)
  N(6)-carboxybiotinyl-L-lysyl-[protein] + acetyl-CoA = N(6)-biotinyl-L-lysyl-[protein] + malonyl-CoA [RHEA:54728]

Pathway: malonyl-CoA biosynthesis (lipid metabolism) in Acidovorax temperans.
